# One carbon pool by folate - Odocoileus virginianus (white-tailed deer)
KEGG pathway ovr00670
Organism: Odocoileus virginianus (white-tailed deer) (Eukaryotes > Animals > Mammals > Artiodactyla)
The steps and any description are KEGG's general ones. This genome's genes are matched to them by orthology.
Class: Metabolism > Metabolism of cofactors and vitamins

## C1-unit interconversion, eukaryotes (module M00141, complete in this genome)
1. Tetrahydrofolate <=> 5,10-Methylenetetrahydrofolate. 5,10-Methylenetetrahydrofolate + Glycine + H2O <=> Tetrahydrofolate + L-Serine (R00945, EC 2.1.2.1). Catalysed by glycine hydroxymethyltransferase: SHMT2 (110127945), SHMT1 (110150969).
2. 5,10-Methylenetetrahydrofolate <=> 5,10-Methenyltetrahydrofolate. 5,10-Methylenetetrahydrofolate + NADP+ <=> 5,10-Methenyltetrahydrofolate + NADPH (R01220, EC 1.5.1.5). Catalysed by methylenetetrahydrofolate dehydrogenase (NADP+) / methenyltetrahydrofolate cyclohydrolase / formyltetrahydrofolate synthetase: MTHFD1 (110128433). Alternatively: 5,10-Methylenetetrahydrofolate + NAD+ <=> 5,10-Methenyltetrahydrofolate + NADH (R01218, EC 1.5.1.15). Catalysed by methylenetetrahydrofolate dehydrogenase(NAD+) / 5,10-methenyltetrahydrofolate cyclohydrolase: MTHFD2L (110131889), MTHFD2 (110138715).
3. 5,10-Methenyltetrahydrofolate <=> 10-Formyltetrahydrofolate. 5,10-Methenyltetrahydrofolate + H2O <=> 10-Formyltetrahydrofolate + H+ (R01655, EC 3.5.4.9). Catalysed by methylenetetrahydrofolate dehydrogenase (NADP+) / methenyltetrahydrofolate cyclohydrolase / formyltetrahydrofolate synthetase: MTHFD1; methylenetetrahydrofolate dehydrogenase(NAD+) / 5,10-methenyltetrahydrofolate cyclohydrolase: MTHFD2L, MTHFD2.
4. 10-Formyltetrahydrofolate <=> Tetrahydrofolate. Tetrahydrofolate + Formate + ATP <=> ADP + Orthophosphate + 10-Formyltetrahydrofolate (R00943, EC 6.3.4.3). Catalysed by methylenetetrahydrofolate dehydrogenase (NADP+) / methenyltetrahydrofolate cyclohydrolase / formyltetrahydrofolate synthetase: MTHFD1; monofunctional C1-tetrahydrofolate synthase, mitochondrial: MTHFD1L (110138668).

## Methionine degradation (module M00035, complete in this genome)
1. L-Methionine => S-Adenosyl-L-methionine. Orthophosphate + Diphosphate + S-Adenosyl-L-methionine <=> ATP + L-Methionine + H2O (R00177, EC 2.5.1.6). Catalysed by S-adenosylmethionine synthetase: MAT2A (110134769), MAT1A (110140551), MAT2B (110142424).
2. S-Adenosyl-L-methionine => S-Adenosyl-L-homocysteine. S-Adenosyl-L-methionine + DNA cytosine <=> S-Adenosyl-L-homocysteine + 5-Methylcytosine in DNA (R04858, EC 2.1.1.37). Catalysed by DNA (cytosine-5)-methyltransferase 1: DNMT1 (110142909); DNA (cytosine-5)-methyltransferase 3: DNMT3A (110122858).
3. S-Adenosyl-L-homocysteine => L-Homocysteine. S-Adenosyl-L-homocysteine + H2O <=> Adenosine + L-Homocysteine (R00192, EC 3.13.2.1). Catalysed by adenosylhomocysteinase: AHCYL2 (110125554), AHCY (110134560).
4. L-Serine + L-Homocysteine => L-Cystathionine. L-Serine + L-Homocysteine <=> L-Cystathionine + H2O (R01290, EC 4.2.1.22). Catalysed by cystathionine beta-synthase: CBS (110136066).

## Betaine biosynthesis, choline => betaine (module M00555, complete in this genome)
1. Choline => Betaine aldehyde. Choline + Acceptor <=> Betaine aldehyde + Reduced acceptor (R01025, EC 1.1.99.1). Catalysed by choline dehydrogenase: CHDH (110132546).
2. Betaine aldehyde => Betaine. Betaine aldehyde + NAD+ + H2O <=> Betaine + NADH + 2 H+ (R02565, EC 1.2.1.8). Catalysed by aldehyde dehydrogenase family 7 member A1: ALDH7A1 (110128577). Alternatively: Betaine aldehyde + NADP+ + H2O <=> Betaine + NADPH + 2 H+ (R02566, EC 1.2.1.8). Catalysed by aldehyde dehydrogenase family 7 member A1: ALDH7A1.

## Betaine metabolism, animals, betaine => glycine (module M00974, complete in this genome)
1. Betaine => N,N-Dimethylglycine. Betaine + L-Homocysteine <=> N,N-Dimethylglycine + L-Methionine (R02821, EC 2.1.1.5). Catalysed by betaine-homocysteine S-methyltransferase: BHMT (110139733).
2. N,N-Dimethylglycine => Sarcosine. N,N-Dimethylglycine + Tetrahydrofolate + Electron-transferring flavoprotein <=> Sarcosine + 5,10-Methylenetetrahydrofolate + Reduced electron-transferring flavoprotein (R01565, EC 1.5.8.4). Catalysed by dimethylglycine dehydrogenase: DMGDH (110122411).
3. Sarcosine => Glycine. Sarcosine + Tetrahydrofolate + Electron-transferring flavoprotein <=> Glycine + 5,10-Methylenetetrahydrofolate + Reduced electron-transferring flavoprotein (R00611, EC 1.5.8.3). Catalysed by sarcosine dehydrogenase: SARDH (110134115).

## Further reactions
* L-Cystathionine => L-Cysteine. L-Cystathionine + H2O <=> L-Cysteine + Ammonia + 2-Oxobutanoate (R01001, EC 4.4.1.1). Catalysed by cystathionine gamma-lyase: CTH (110138838).
* 5-Methyltetrahydrofolate <=> Tetrahydrofolate. 5-Methyltetrahydrofolate + L-Homocysteine <=> Tetrahydrofolate + L-Methionine (R00946, EC 2.1.1.13). Catalysed by 5-methyltetrahydrofolate--homocysteine methyltransferase: MTR (110141895).
* Tetrahydrofolate <=> 5,10-Methylenetetrahydrofolate. [Protein]-S8-aminomethyldihydrolipoyllysine + Tetrahydrofolate <=> Dihydrolipoylprotein + 5,10-Methylenetetrahydrofolate + Ammonia (R04125, EC 2.1.2.10). Catalysed by glycine cleavage system T protein (aminomethyltransferase): AMT (110152253).
* 5,10-Methylenetetrahydrofolate => 5-Methyltetrahydrofolate. 5-Methyltetrahydrofolate + NADP+ <=> 5,10-Methylenetetrahydrofolate + NADPH + H+ (R01224, EC 1.5.1.53). Catalysed by methylenetetrahydrofolate reductase (NADPH): MTHFR (110137929).
* 5,10-Methylenetetrahydrofolate <=> Dihydrofolate. dUMP + 5,10-Methylenetetrahydrofolate <=> Dihydrofolate + dTMP (R02101, EC 2.1.1.45). Catalysed by thymidylate synthase: TYMS (110130034).
* Dihydrofolate <=> Tetrahydrofolate. Tetrahydrofolate + NAD+ <=> Dihydrofolate + NADH + H+ (R00936, EC 1.5.1.3). Catalysed by dihydrofolate reductase: DHFR (110126214).
* Dihydrofolate <=> Tetrahydrofolate. Tetrahydrofolate + NADP+ <=> Dihydrofolate + NADPH + H+ (R00939, EC 1.5.1.3). Catalysed by dihydrofolate reductase: DHFR.
* 5,10-Methenyltetrahydrofolate => Folinic acid. Folinic acid <=> 5,10-Methenyltetrahydrofolate + H2O (R02300, EC 2.1.2.10). Catalysed by glycine cleavage system T protein (aminomethyltransferase): AMT.
* Folinic acid => 5,10-Methenyltetrahydrofolate. ATP + Folinic acid + H+ <=> ADP + Orthophosphate + 5,10-Methenyltetrahydrofolate (R02301, EC 6.3.3.2). Catalysed by 5-formyltetrahydrofolate cyclo-ligase: MTHFS (110141713).
* 5,10-Methenyltetrahydrofolate <=> 5-Formiminotetrahydrofolate. 5-Formiminotetrahydrofolate + H+ <=> 5,10-Methenyltetrahydrofolate + Ammonia (R02302, EC 4.3.1.4). Catalysed by glutamate formiminotransferase / formiminotetrahydrofolate cyclodeaminase: FTCD (110126994).
* 5-Formiminotetrahydrofolate <=> Tetrahydrofolate. 5-Formiminotetrahydrofolate + L-Glutamate <=> Tetrahydrofolate + N-Formimino-L-glutamate (R02287, EC 2.1.2.5). Catalysed by glutamate formiminotransferase / formiminotetrahydrofolate cyclodeaminase: FTCD.
* 5,10-Methenyltetrahydrofolate => Tetrahydrofolate. 5'-Phosphoribosylglycinamide + 5,10-Methenyltetrahydrofolate + H2O <=> 5'-Phosphoribosyl-N-formylglycinamide + Tetrahydrofolate (R04326, EC 2.1.2.2). Catalysed by phosphoribosylamine--glycine ligase / phosphoribosylglycinamide formyltransferase / phosphoribosylformylglycinamidine cyclo-ligase: GART (110136760).
* Folinic acid => Tetrahydrofolate. Folinic acid + L-Glutamate <=> Tetrahydrofolate + N-Formyl-L-glutamate (R03189, EC 2.1.2.5). Catalysed by glutamate formiminotransferase / formiminotetrahydrofolate cyclodeaminase: FTCD.
* 10-Formyltetrahydrofolate => Tetrahydrofolate. 10-Formyltetrahydrofolate + NADP+ + H2O <=> Tetrahydrofolate + CO2 + NADPH + H+ (R00941, EC 1.5.1.6). Catalysed by formyltetrahydrofolate dehydrogenase: ALDH1L1 (110129801), ALDH1L2 (110143222).
* 10-Formyltetrahydrofolate <=> Tetrahydrofolate. 10-Formyltetrahydrofolate + 5'-Phosphoribosylglycinamide <=> Tetrahydrofolate + 5'-Phosphoribosyl-N-formylglycinamide (R04325, EC 2.1.2.2). Catalysed by phosphoribosylamine--glycine ligase / phosphoribosylglycinamide formyltransferase / phosphoribosylformylglycinamidine cyclo-ligase: GART.
* 10-Formyltetrahydrofolate <=> Tetrahydrofolate. 10-Formyltetrahydrofolate + 1-(5'-Phosphoribosyl)-5-amino-4-imidazolecarboxamide <=> Tetrahydrofolate + 1-(5'-Phosphoribosyl)-5-formamido-4-imidazolecarboxamide (R04560, EC 2.1.2.3). Catalysed by phosphoribosylaminoimidazolecarboxamide formyltransferase / IMP cyclohydrolase: ATIC (110141383).
* Glycine + S-Adenosyl-L-methionine => Sarcosine + S-Adenosyl-L-homocysteine. S-Adenosyl-L-methionine + Glycine <=> S-Adenosyl-L-homocysteine + Sarcosine (R00367, EC 2.1.1.20). Catalysed by glycine N-methyltransferase: GNMT (110150960).
* L-Homocysteine => L-Methionine. S-Methyl-L-methionine + L-Homocysteine <=> 2 L-Methionine (R11063, EC 2.1.1.10). Catalysed by homocysteine S-methyltransferase: BHMT2 (110122410).
* Folate => Tetrahydrofolate. Tetrahydrofolate + 2 NAD+ <=> Folate + 2 NADH + 2 H+ (R00937, EC 1.5.1.3). Catalysed by dihydrofolate reductase: DHFR.
* Folate => Tetrahydrofolate. Tetrahydrofolate + 2 NADP+ <=> Folate + 2 NADPH + 2 H+ (R00940, EC 1.5.1.3). Catalysed by dihydrofolate reductase: DHFR.
* Folate <=> Dihydrofolate. Dihydrofolate + NAD+ <=> Folate + NADH + H+ (R02235, EC 1.5.1.3). Catalysed by dihydrofolate reductase: DHFR.
* Folate <=> Dihydrofolate. Dihydrofolate + NADP+ <=> Folate + NADPH + H+ (R02236, EC 1.5.1.3). Catalysed by dihydrofolate reductase: DHFR.

## Other genes on the map
* GLDC (110144609): glycine cleavage system P protein (glycine dehydrogenase) [K00281; EC 1.4.4.2]
* DLD (110130606): dihydrolipoyl dehydrogenase [K00382; EC 1.8.1.4]
* GCSH (110143933): glycine cleavage system H protein [K02437]
* 139029725: glycine cleavage system H protein [K02437]

## Modules complete in this genome
* Methionine degradation (M00035)
* C1-unit interconversion, eukaryotes (M00141)
* Cysteine biosynthesis, homocysteine + serine => cysteine (M00338)
* Betaine biosynthesis, choline => betaine (M00555)
* Glycine cleavage system (M00621)
* Betaine metabolism, animals, betaine => glycine (M00974)
